UDP-alpha-D-xylose biosynthesis in Rhodopirellula maiorica SM1

Class: Nucleotide-sugar biosynthesis. Proteins placed by automatic annotation (unreviewed entries).

Other members. Genes: RMSM_00469 (M5RTS1), RMSM_03691 (M5RVI2)
